Organism: Nesterenkonia aurantiaca. Proteins placed by automatic annotation (unreviewed entries).

Sub-pathway: AMP from IMP
Step 1 of 2: adenylosuccinate synthase (EC 6.3.4.4). Genes: purA (EV640_101382, A0A4R7G830)
  IMP + L-aspartate + GTP = N(6)-(1,2-dicarboxyethyl)-AMP + GDP + phosphate + 2 H(+) [RHEA:15753]

Pathway: AMP biosynthesis via de novo pathway (purine metabolism) in Nesterenkonia aurantiaca.
